Organism: Mus musculus (translated from human by orthology)

Regulation collected from pathway and interaction resources:
1. [this gene product] ([this gene product]) acts on [this gene product] [HPRD, ICELLNET, connectomeDB2020; PMID 11389028, 12621057, 16365421, 15905546]
2. Tnfrsf17 (Tumor necrosis factor receptor superfamily member 17) acts on [this gene product] [Cellinker; PMID 32589946]
3. Signalling regulators without a cited paper, each activates [this gene product]: Cd40lg [Wang]
4. Foxp3 (Forkhead box protein P3) regulates transcription of [this gene product] [HTRIdb; PMID 20554955]
5. Binding partners, no direction known: Ap2m1 [HPRD, SPIKE; PMID 12621057, 16713569]; Sh2d1a [HINT, HPRD, InnateDB, Lit-BM-17; PMID 11389028, 19150402, 26221972, 11477068]

Target: Ly9
Identifier: Q01965
Protein name: T-lymphocyte surface antigen Ly-9